Bacterial invasion of epithelial cells - Nematolebias whitei (Rio pearlfish)
KEGG pathway nwh05100
Organism: Nematolebias whitei (Rio pearlfish) (Eukaryotes > Animals > Fishes > other Teleostei)
Projected from a reference pathway through KEGG orthologs, so not all of it need apply to this organism.
Class: Human Diseases > Infectious disease: bacterial

Interactions and regulation (reference wiring, genes placed by orthology)
Key: -> activation, -| inhibition, => induced expression, =| repressed expression, --- binding, -+- dissociation, ..> indirect effect, -/- lost interaction, ... state change.
119413951 [CDH1]/si:dkey-30c15.12 -> ctnnb1/119425707 [CTNNB1]
ctnnb1/119425707 [CTNNB1] is linked to ctnna1/ctnna2 and arhgap10 (relation type not given)
arhgap10 -> actb2/119413782 [ACTB_G1]/119422439 [ACTB_G1]
cbl/119420818 [CBL] ubiquitinates met
met phosphorylates gab1/119417249 [GAB1]
gab1/119417249 [GAB1] -> pik3r2 group (pik3r2, pik3r1, pik3cd, 119407692 [PIK3R1_2_3], 119413776 [PIK3R1_2_3], 119415016 [PIK3R1_2_3], 119430464 [PIK3R1_2_3], 119407666 [PIK3CA_B_D], 119411526 [PIK3CA_B_D], 119414520 [PIK3CA_B_D], zgc:158659); crkl/119411077 [CRK]/119419891 [CRK]
pik3r2 group -> cdc42l/119417542 [CDC42]/119425394 [CDC42]
cdc42l/119417542 [CDC42]/119425394 [CDC42] -> waslb
waslb -> arpc5b group (arpc5b, arpc4, arpc3, arpc1a, arpc2, zgc:101810, 119414062 [ACTR2], 119418968 [ACTR3], 119426782 [ACTR3], 119428809 [ACTR3], 119412275 [ARPC4], zgc:86896, 119422552 [ARPC1A_B])
arpc5b group -> actb2/119413782 [ACTB_G1]/119422439 [ACTB_G1]
crkl/119411077 [CRK]/119419891 [CRK] -> dock1
dock1 -> 119421630 [RAC1] group (119421630 [RAC1], 119423806 [RAC1], 119423916 [RAC1], 119423917 [RAC1])
119421630 [RAC1] group -> wasf1/wasf2
wasf1/wasf2 -> arpc5b group
src/119411872 [SRC] -> hcls1/119424963 [CTTN]; ptk2aa/119409504 [PTK2]
hcls1/119424963 [CTTN] -> dnm3a group (dnm3a, dnm3b, dnm1a, dnm2a, 119413738 [DNM1_3], 119423080 [DNM2])
ptk2aa/119409504 [PTK2] -> bcar1
bcar1 phosphorylates pxna/pxnb
pxna/pxnb -> actb2/119413782 [ACTB_G1]/119422439 [ACTB_G1]
fn1a -> itga5/119415250 [ITGB1]
itga5/119415250 [ITGB1] -> ilk
ilk phosphorylates pxna/pxnb
119410649 [ARHGEF26] -> rhogb/119408526 [RHOG]
rhogb/119408526 [RHOG] -> elmo2/elmo3/119425793 [ELMO1]
elmo2/elmo3/119425793 [ELMO1] -> dock1
rhoab group (rhoab, 119411908 [RHOA], 119417602 [RHOA], 119417786 [RHOA], 119417787 [RHOA]) -> actb2/119413782 [ACTB_G1]/119422439 [ACTB_G1]
vcla/119423508 [VCL] -> actb2/119413782 [ACTB_G1]/119422439 [ACTB_G1]

Genes
119407666: phosphatidylinositol 4,5-bisphosphate 3-kinase catalytic subunit alpha isoform [K00922; EC 2.7.1.153]
119411526: phosphatidylinositol 4,5-bisphosphate 3-kinase catalytic subunit beta isoform [K00922; EC 2.7.1.153]
119414520: phosphatidylinositol 4,5-bisphosphate 3-kinase catalytic subunit alpha isoform [K00922; EC 2.7.1.153]
pik3cd (119417035): phosphatidylinositol 4,5-bisphosphate 3-kinase catalytic subunit delta isoform isoform X1 [K00922; EC 2.7.1.153]
zgc:158659 (119425611): phosphatidylinositol 4,5-bisphosphate 3-kinase catalytic subunit alpha isoform [K00922; EC 2.7.1.153]
dnm3a (119408017): dynamin 3a isoform X1 [K01528; EC 3.6.5.5]
119413738: dynamin-1 [K01528; EC 3.6.5.5]
dnm3b (119414976): dynamin-3 [K01528; EC 3.6.5.5]
dnm1a (119424612): dynamin-1a isoform X1 [K01528; EC 3.6.5.5]
ctnnb1 (119409516): catenin beta 1 [K02105]
119425707: catenin beta 1 [K02105]
119407692: phosphatidylinositol 3-kinase regulatory subunit beta [K02649]
119413776: phosphatidylinositol 3-kinase regulatory subunit alpha [K02649]
pik3r2 (119414965): phosphatidylinositol 3-kinase regulatory subunit beta [K02649]
119415016: phosphatidylinositol 3-kinase regulatory subunit gamma [K02649]
pik3r1 (119424477): phosphatidylinositol 3-kinase regulatory subunit alpha isoform X1 [K02649]
119430464: phosphatidylinositol 3-kinase regulatory subunit gamma [K02649]
119421630: ras-related C3 botulinum toxin substrate 1 [K04392]
119423806: ras-related C3 botulinum toxin substrate 1-like [K04392]
119423916: ras-related C3 botulinum toxin substrate 1 [K04392]
119423917: ras-related C3 botulinum toxin substrate 1-like [K04392]
cdc42l (119409364): cell division cycle 42, like [K04393]
119417542: cell division control protein 42 homolog isoform X1 [K04393]
119425394: cell division control protein 42 homolog [K04393]
119411077: adapter molecule crk [K04438]
119419891: adapter molecule crk-like [K04438]
crkl (119424345): crk-like protein [K04438]
119411908: rho-related GTP-binding protein RhoA-B [K04513]
119417602: rho-related GTP-binding protein RhoA-D [K04513]
rhoab (119417711): rho-related GTP-binding protein RhoA-B [K04513]
119417786: rho-related GTP-binding protein RhoA-C [K04513]
119417787: rho-related GTP-binding protein RhoA-C [K04513]
clta (119422383): clathrin light chain A isoform X1 [K04644]
cltb (119408531): clathrin light chain B [K04645]
119410566: clathrin heavy chain 1 isoform X1 [K04646]
cltcl1 (119413891): clathrin heavy chain 1 [K04646]
119420330: clathrin heavy chain 1 [K04646]
cbl (119411219): E3 ubiquitin-protein ligase CBL [K04707; EC 2.3.2.27]
119420818: E3 ubiquitin-protein ligase CBL [K04707; EC 2.3.2.27]
met (119415889): hepatocyte growth factor receptor [K05099; EC 2.7.10.1]
119413951: B-cadherin [K05689]
si:dkey-30c15.12 (119416034): LOW QUALITY PROTEIN: B-cadherin [K05689]
ctnna1 (119408538): catenin alpha [K05691]
ctnna2 (119430768): catenin alpha [K05691]
119413782: actin, cytoplasmic 1 [K05692]
actb2 (119421521): actin, cytoplasmic 2 [K05692]
119422439: actin, cytoplasmic 2 [K05692]
vcla (119418062): vinculin a isoform X1 [K05700]
119423508: vinculin [K05700]
119411872: proto-oncogene tyrosine-protein kinase Src isoform X1 [K05704; EC 2.7.10.2]
src (119417444): proto-oncogene tyrosine-protein kinase Src [K05704; EC 2.7.10.2]
fn1a (119419532): fibronectin 1a [K05717]
119415250: integrin beta-1 [K05719]
119409504: focal adhesion kinase 1 [K05725; EC 2.7.10.2]
ptk2aa (119425991): protein tyrosine kinase 2aa [K05725; EC 2.7.10.2]
bcar1 (119415890): breast cancer anti-estrogen resistance 1 [K05726]
wasf2 (119425878): WAS protein family, member 2 [K05748]
wasf1 (119418550): WAS protein family, member 1 [K05753]
arpc5b (119430562): actin related protein 2/3 complex, subunit 5 [K05754]
arpc4 (119411921): actin related protein 2/3 complex, subunit 4 [K05755]
119412275: actin related protein 2/3 complex, subunit 4 [K05755]
arpc3 (119424300): actin related protein 2/3 complex, subunit 3 [K05756]
zgc:86896 (119421452): actin related protein 2/3 complex, subunit 1A/1B [K05757]
arpc1a (119422551): actin related protein 2/3 complex, subunit 1A/1B [K05757]
119422552: actin related protein 2/3 complex, subunit 1A/1B [K05757]
arpc2 (119428854): actin related protein 2/3 complex, subunit 2 [K05758]
pxna (119411684): paxillin [K05760]
pxnb (119414081): paxillin [K05760]
119424963: cortactin [K06106]
hcls1 (119428505): cortactin [K06106]
ilk (119410707): integrin-linked protein kinase [K06272; EC 2.7.11.1]
119415364: caveolin 1 [K06278]
cav1 (119416052): caveolin 1 [K06278]
shc1 (119409401): SHC-transforming protein 1 [K06279]
itga5 (119416620): integrin alpha-5 [K06484]
119408526: rho-related GTP-binding protein RhoG [K07863]
rhogb (119420361): ras homolog family member Gb [K07863]
119417249: GRB2-associated-binding protein 1 [K09593]
gab1 (119422480): GRB2-associated-binding protein 1 [K09593]
119425793: engulfment and cell motility protein 1 [K12366]
cav4a (119412356): caveolin 2 [K12958]
119412524: caveolin 2 [K12958]
cav2 (119416054): caveolin 2 [K12958]
cav4b (119417742): caveolin 2 [K12958]
cav3 (119412523): caveolin 3 [K12959]
dock1 (119424041): dedicator of cytokinesis protein 1 [K13708]
mad2l2 (119417128): mitotic spindle assembly checkpoint protein MAD2B [K13728]
arhgap10 (119422472): Rho GTPase-activating protein 10 [K13736]
119418440: CD2-associated protein [K13738]
119410649: Rho guanine nucleotide exchange factor 26 [K13744]
119421599: neuronal-specific septin-3 isoform X1 [K16938]
119422585: septin-9 [K16938]
sept3 (119430447): neuronal-specific septin-3 [K16938]
septin6 (119408402): septin-6 [K16939]
119408504: septin-8-A [K16939]
septin8a (119420488): septin-8-A [K16939]
zgc:63587 (119413895): septin-2 [K16942]
septin2 (119415037): septin-2 isoform X1 [K16942]
zgc:101810 (119408720): actin-related protein 2 [K17260]
119414062: actin-related protein 2-B [K17260]
shc2 (119407858): SHC-transforming protein 2 [K17447]
shc3 (119424705): SHC-transforming protein 3 [K17448]
119418968: actin-related protein 3 isoform X1 [K18584]
119426782: actin-related protein 3B-like [K18584]
119428809: actin-related protein 3 [K18584]
elmo2 (119411974): engulfment and cell motility protein 2 [K18985]
elmo3 (119415548): engulfment and cell motility protein 3 [K19241]
dnm2a (119421700): dynamin-3 isoform X1 [K23484; EC 3.6.5.5]
119423080: dynamin-2 [K23484; EC 3.6.5.5]
waslb (119428276): neural Wiskott-Aldrich syndrome protein [K23612]
